Protoheme biosynthesis in Paralysiella testudinis

Class: Porphyrin-containing compound metabolism. Proteins placed by automatic annotation (unreviewed entries).

Sub-pathway: protoheme from protoporphyrin-IX
Step 1 of 1: protoporphyrin ferrochelatase (EC 4.98.1.1); coproporphyrin ferrochelatase (EC 4.99.1.9). Genes: hemH (JQU52_00505, A0A892ZG94)
  heme b + 2 H(+) = protoporphyrin IX + Fe(2+) [RHEA:22584]
  Fe-coproporphyrin III + 2 H(+) = coproporphyrin III + Fe(2+) [RHEA:49572]

Not placed at a step:
Other members. Genes: JQU52_05985 (A0A892ZI95)
